CTP biosynthesis via salvage pathway in Aquitalea magnusonii

Class: Pyrimidine metabolism. Proteins placed by automatic annotation (unreviewed entries).

Sub-pathway: CTP from cytidine
Step 1 of 3: uridine/cytidine kinase (EC 2.7.1.48). Genes: udk (DLM_3228, A0A3G9GG18)
  uridine + ATP = UMP + ADP + H(+) [RHEA:16825]
  cytidine + ATP = CMP + ADP + H(+) [RHEA:24674]
Step 1 of 3: uridine/cytidine kinase (EC 2.7.1.48). Genes: udk (DFR38_12920, A0A318JHY7)
  cytidine + ATP = CMP + ADP + H(+) [RHEA:24674]
  uridine + ATP = UMP + ADP + H(+) [RHEA:16825]
